# NPSR1
Organism: Callithrix jacchus

Ligands in cell-cell communication lists:
- NPS: listed by ConnectomeDB2025; inferred from the human pair; PMID 15312648